Lipid IV(A) biosynthesis in Brachyspira pilosicoli 95/1000

Class: Glycolipid biosynthesis. Proteins placed by automatic annotation (unreviewed entries).

Sub-pathway: lipid IV(A) from (3R)-3-hydroxytetradecanoyl-[acyl-carrier-protein] and UDP-N-acetyl-alpha-D-glucosamine
Step 2 of 6: UDP-3-O-acyl-N-acetylglucosamine deacetylase (EC 3.5.1.108). Genes: lpxC (BP951000_0642, D8IBW8)
  a UDP-3-O-[(3R)-3-hydroxyacyl]-N-acetyl-alpha-D-glucosamine + H2O = a UDP-3-O-[(3R)-3-hydroxyacyl]-alpha-D-glucosamine + acetate [RHEA:67816]
